Bacterial cellulose biosynthesis in Terriglobus roseus DSM 18391

Class: Glycan metabolism. Proteins placed by automatic annotation (unreviewed entries).

Member: cellulose synthase (UDP-forming) (EC 2.4.1.12). Genes: Terro_0419 (I3ZBZ8), Terro_1432 (I3ZES2)
  [(1->4)-beta-D-glucosyl](n) + UDP-alpha-D-glucose = [(1->4)-beta-D-glucosyl](n+1) + UDP + H(+) [RHEA:19929]
Other members. Genes: Terro_1434 (I3ZES4)
